Organism: Crenobacter intestini. Proteins placed by automatic annotation (unreviewed entries).

Sub-pathway: (S)-tetrahydrodipicolinate from L-aspartate
Step 1 of 4: aspartate kinase (EC 2.7.2.4). Genes: E5K04_09570 (A0A4T0UUE8)
  L-aspartate + ATP = 4-phospho-L-aspartate + ADP [RHEA:23776]
Step 2 of 4: aspartate-semialdehyde dehydrogenase (EC 1.2.1.11). Genes: asd (E5K04_04740, A0A4T0V1A2)
  L-aspartate 4-semialdehyde + phosphate + NADP(+) = 4-phospho-L-aspartate + NADPH + H(+) [RHEA:24284]
Step 3 of 4: 4-hydroxy-tetrahydrodipicolinate synthase (EC 4.3.3.7). Genes: dapA (E5K04_13360, A0A4T0UN66)
  L-aspartate 4-semialdehyde + pyruvate = (2S,4S)-4-hydroxy-2,3,4,5-tetrahydrodipicolinate + H2O + H(+) [RHEA:34171]
Step 4 of 4: 4-hydroxy-tetrahydrodipicolinate reductase (EC 1.17.1.8). Genes: dapB (E5K04_08190, A0A4T0UWB5)
  (S)-2,3,4,5-tetrahydrodipicolinate + NAD(+) + H2O = (2S,4S)-4-hydroxy-2,3,4,5-tetrahydrodipicolinate + NADH + H(+) [RHEA:35323]
  (S)-2,3,4,5-tetrahydrodipicolinate + NADP(+) + H2O = (2S,4S)-4-hydroxy-2,3,4,5-tetrahydrodipicolinate + NADPH + H(+) [RHEA:35331]

Sub-pathway: LL-2,6-diaminopimelate from (S)-tetrahydrodipicolinate (succinylase route)
Step 1 of 3: 2,3,4,5-tetrahydropyridine-2,6-dicarboxylate N-succinyltransferase (EC 2.3.1.117). Genes: dapD (E5K04_14160, A0A4T0UKA9)
  (S)-2,3,4,5-tetrahydrodipicolinate + succinyl-CoA + H2O = (S)-2-succinylamino-6-oxoheptanedioate + CoA [RHEA:17325]
Step 3 of 3: succinyl-diaminopimelate desuccinylase (EC 3.5.1.18). Genes: dapE (E5K04_08630, A0A4T0UWB0)
  N-succinyl-(2S,6S)-2,6-diaminopimelate + H2O = (2S,6S)-2,6-diaminopimelate + succinate [RHEA:22608]

Sub-pathway: DL-2,6-diaminopimelate from LL-2,6-diaminopimelate
Step 1 of 1: diaminopimelate epimerase (EC 5.1.1.7). Genes: dapF (E5K04_00640, A0A4T0V6S9)
  (2S,6S)-2,6-diaminopimelate = meso-2,6-diaminopimelate [RHEA:15393]

Sub-pathway: L-lysine from DL-2,6-diaminopimelate
Step 1 of 1: diaminopimelate decarboxylase (EC 4.1.1.20). Genes: lysA (E5K04_02680, A0A4T0V474)
  meso-2,6-diaminopimelate + H(+) = L-lysine + CO2 [RHEA:15101]

Pathway: L-lysine biosynthesis via DAP pathway (amino-acid biosynthesis) in Crenobacter intestini.
